Organism: Anabaenopsis elenkinii CCIBt3563. Proteins placed by automatic annotation (unreviewed entries).

Sub-pathway: D-alanine from L-alanine
Step 1 of 1: alanine racemase (EC 5.1.1.1). Genes: IM676_16280 (A0A7S6RC40)
  L-alanine = D-alanine [RHEA:20249]

Pathway: D-alanine biosynthesis (amino-acid biosynthesis) in Anabaenopsis elenkinii CCIBt3563.
